L-valine biosynthesis in Priestia megaterium QM B1551

Class: Amino-acid biosynthesis. Proteins placed by automatic annotation (unreviewed entries).

Sub-pathway: L-valine from pyruvate
Step 1 of 4: acetolactate synthase (EC 2.2.1.6). Genes: ilvH (BMQ_4699, D5DTM6), ilvB (BMQ_4700, D5DTM7)
  2 pyruvate + H(+) = (2S)-2-acetolactate + CO2 [RHEA:25249]
Step 2 of 4: ketol-acid reductoisomerase (NADP(+)) (EC 1.1.1.86); ketol-acid reductoisomerase [NAD(P)(+)] (EC 1.1.1.383). Genes: ilvC (BMQ_4698, D5DTM5)
  (2R)-2,3-dihydroxy-3-methylbutanoate + NADP(+) = (2S)-2-acetolactate + NADPH + H(+) [RHEA:22068]
  (2R,3R)-2,3-dihydroxy-3-methylpentanoate + NADP(+) = (S)-2-ethyl-2-hydroxy-3-oxobutanoate + NADPH + H(+) [RHEA:13493]
Step 3 of 4: dihydroxy-acid dehydratase (EC 4.2.1.9). Genes: ilvD (BMQ_2510, D5DSU9)
  (2R)-2,3-dihydroxy-3-methylbutanoate = 3-methyl-2-oxobutanoate + H2O [RHEA:24809]
  (2R,3R)-2,3-dihydroxy-3-methylpentanoate = (S)-3-methyl-2-oxopentanoate + H2O [RHEA:27694]
Step 4 of 4: branched-chain-amino-acid transaminase (EC 2.6.1.42). Genes: ilvK (BMQ_2513, D5DT88)
  L-valine + 2-oxoglutarate = 3-methyl-2-oxobutanoate + L-glutamate [RHEA:24813]
  L-isoleucine + 2-oxoglutarate = (S)-3-methyl-2-oxopentanoate + L-glutamate [RHEA:24801]
  L-leucine + 2-oxoglutarate = 4-methyl-2-oxopentanoate + L-glutamate [RHEA:18321]
